# Photosynthesis > photophosphorylation > chlororespiration > NADH dehydrogenase-like (NDH) complex > assembly and maintenance > assembly factor (CRR9)

Organism: Aquilegia oxysepala
Source: MapMan bin assignment (PLAZA 5.0)

Genes assigned to this bin (1):
- Aqoxy1G03898

Identifier: 1.1.8.1.6.10
Parent bin: Photosynthesis > photophosphorylation > chlororespiration > NADH dehydrogenase-like (NDH) complex > assembly and maintenance
